IMP biosynthesis via salvage pathway in Cronobacter sakazakii ATCC BAA-894

Class: Purine metabolism. Proteins placed by automatic annotation (unreviewed entries).

Sub-pathway: IMP from hypoxanthine
Step 1 of 1: hypoxanthine phosphoribosyltransferase (EC 2.4.2.8). Genes: ESA_03207 (A7MGQ3)
  GMP + diphosphate = guanine + 5-phospho-alpha-D-ribose 1-diphosphate [RHEA:25424]
  IMP + diphosphate = hypoxanthine + 5-phospho-alpha-D-ribose 1-diphosphate [RHEA:17973]

Sub-pathway: IMP from inosine
Step 1 of 1: inosine kinase (EC 2.7.1.73). Genes: gsk (ESA_02787, A7MNM7)
  inosine + ATP = IMP + ADP + H(+) [RHEA:21140]
  guanosine + ATP = GMP + ADP + H(+) [RHEA:27710]
